Organism: Shimia marina. Proteins placed by automatic annotation (unreviewed entries).

Sub-pathway: GMP from XMP (L-Gln route)
Step 1 of 1: GMP synthase (glutamine-hydrolyzing) (EC 6.3.5.2). Genes: guaA_3 (SHM7688_02842, A0A0N7LSE4)
  XMP + L-glutamine + ATP + H2O = GMP + L-glutamate + AMP + diphosphate + 2 H(+) [RHEA:11680]

Pathway: GMP biosynthesis (purine metabolism) in Shimia marina.
